MapMan bin: RNA biosynthesis > DNA-dependent RNA polymerase (Pol) complexes > Pol IV catalytic components
Species: Olea europaea
Database: MapMan bin assignment (PLAZA 5.0)
Identifier: 15.1.4
Parent bin: RNA biosynthesis > DNA-dependent RNA polymerase (Pol) complexes
Child terms with annotated genes: RNA biosynthesis > DNA-dependent RNA polymerase (Pol) complexes > Pol IV catalytic components > subunit 1 (1); RNA biosynthesis > DNA-dependent RNA polymerase (Pol) complexes > Pol IV catalytic components > subunit 2 (1)

RNA biosynthesis > DNA-dependent RNA polymerase (Pol) complexes > Pol IV catalytic components > subunit 1 (1):
- Oeu062351.1

RNA biosynthesis > DNA-dependent RNA polymerase (Pol) complexes > Pol IV catalytic components > subunit 2 (1):
- Oeu019307.1
